One subsystem of EMBL GEMs Zhouia amylolytica CGMCC 1 6114, a genome-scale metabolic model of Zhouia amylolytica CGMCC 1 6114: 6 reactions and 6 genes.
The model file names no subsystems; reactions are grouped by the subsystem or pathway that their identifiers have in BiGG, VMH, KEGG or MetaCyc, so a group may be only a fragment of its pathway.

1. Acetate kinase, EC 2.7.2.15
   Acetate + ATP <=> Acetyl phosphate + ADP  (cytosol)
   Genes: WP_074979163.1

2. Phosphotransacetylase, EC 2.3.1.8
   Acetyl-CoA + Phosphate <=> Acetyl phosphate + CoA  (cytosol)
   Genes: WP_074979161.1

3. Acetyl-CoA synthetase, EC 6.2.1.1
   Acetate + ATP + CoA => Acetyl-CoA + AMP + Diphosphate  (cytosol)
   Genes: WP_074978601.1

4. Aldose reductase (acetol)
   Acetol + H+ + NADPH => (S)-Propane-1,2-diol + NADP+  (cytosol)

5. Alcohol dehydrogenase  reverse rxn  acetaldehyde   ethanol, EC 1.1.1.71
   Acetaldehyde + H+ + NADH => Ethanol + NAD+  (cytosol)
   Genes: WP_074979698.1

6. Alcohol dehydrogenase (ethanol), EC 1.1.1.71
   Ethanol + NAD+ <=> Acetaldehyde + H+ + NADH  (cytosol)
   Genes: WP_074977889.1 or WP_074979843.1

Genes: WP_074979163.1, WP_074978601.1, WP_074979698.1, WP_074977889.1, WP_074979843.1, WP_074979161.1

Subsystem: Pyruvate metabolism